A KEGG organism pathway
Organism: Azospirillum argentinense (Prokaryotes > Bacteria > Alphaproteobacteria > Azospirillum)
Genes are placed on KEGG's reference pathway by orthology. The organism may not use every step.

[Reaction sequence 1]
Step 1: L-Glutamate => L-Glutamyl 5-phosphate. ATP + L-Glutamate <=> ADP + L-Glutamyl 5-phosphate (R00239, EC 2.7.2.11). Catalysed by glutamate 5-kinase: D3093_06995.
Step 2: L-Glutamyl 5-phosphate => L-Glutamate 5-semialdehyde. L-Glutamate 5-semialdehyde + Orthophosphate + NADP+ <=> L-Glutamyl 5-phosphate + NADPH + H+ (R03313, EC 1.2.1.41). Catalysed by glutamate-5-semialdehyde dehydrogenase: D3093_07030.
Step 3: L-Glutamate 5-semialdehyde <=> (S)-1-Pyrroline-5-carboxylate. L-Glutamate 5-semialdehyde <=> (S)-1-Pyrroline-5-carboxylate + H2O (R03314). Non-enzymatic.
Step 4: (S)-1-Pyrroline-5-carboxylate <=> L-Proline. L-Proline + NADP+ <=> (S)-1-Pyrroline-5-carboxylate + NADPH + H+ (R01251, EC 1.5.1.2). Catalysed by pyrroline-5-carboxylate reductase: D3093_00155, D3093_23540.

[Reaction sequence 2]
Step 1: L-Arginine => L-Ornithine. L-Arginine + H2O <=> L-Ornithine + Urea (R00551, EC 3.5.3.1). Catalysed by arginase: rocF (D3093_21975).
Step 2: L-Ornithine => Putrescine. L-Ornithine <=> Putrescine + CO2 (R00670, EC 4.1.1.17). Catalysed by ornithine decarboxylase: D3093_03060, D3093_11135.

[Reaction sequence 3]
Step 1: L-Proline => (S)-1-Pyrroline-5-carboxylate. L-Proline + Quinone <=> (S)-1-Pyrroline-5-carboxylate + Hydroquinone (R01253, EC 1.5.5.2). Catalysed by RHH-type transcriptional regulator, proline utilization regulon repressor / proline dehydrogenase / delta 1-pyrroline-5-carboxylate dehydrogenase: D3093_23545.
Step 2: (S)-1-Pyrroline-5-carboxylate <=> L-Glutamate 5-semialdehyde. L-Glutamate 5-semialdehyde <=> (S)-1-Pyrroline-5-carboxylate + H2O (R03314). Non-enzymatic.
Step 3: L-Glutamate 5-semialdehyde => L-Glutamate. L-Glutamate 5-semialdehyde + NADP+ + H2O <=> L-Glutamate + NADPH + H+ (R13148, EC 1.2.1.88). Catalysed by RHH-type transcriptional regulator, proline utilization regulon repressor / proline dehydrogenase / delta 1-pyrroline-5-carboxylate dehydrogenase: D3093_23545.

[Reaction sequence 4]
Step 1: L-Ornithine <=> L-Glutamate 5-semialdehyde. L-Ornithine + 2-Oxoglutarate <=> L-Glutamate 5-semialdehyde + L-Glutamate (R00667, EC 2.6.1.13). Catalysed by ornithine--oxo-acid transaminase: D3093_21980.
Step 2: L-Glutamate 5-semialdehyde <=> (S)-1-Pyrroline-5-carboxylate. L-Glutamate 5-semialdehyde <=> (S)-1-Pyrroline-5-carboxylate + H2O (R03314). Non-enzymatic.
Step 3: (S)-1-Pyrroline-5-carboxylate <=> L-Proline. L-Proline + NAD+ <=> (S)-1-Pyrroline-5-carboxylate + NADH + H+ (R01248, EC 1.5.1.2). Catalysed by pyrroline-5-carboxylate reductase: D3093_00155, D3093_23540. Alternatively: Reaction R01251 (D3093_00155, D3093_23540), as in step 4 of reaction sequence 1.
Step 4: L-Proline => (S)-1-Pyrroline-5-carboxylate. Reaction R01253 (D3093_23545), as in step 1 of reaction sequence 3.

[Reaction sequence 5 (genes listed for only part of it)]
Step 1: L-Arginine => Agmatine. Reaction R00566. No gene is listed for this step.
Step 2: Agmatine => Putrescine. Agmatine + H2O <=> Putrescine + Urea (R01157, EC 3.5.3.11). Catalysed by agmatinase: D3093_12790.
Step 3: New starting compound: S-Adenosyl-L-methionine => S-Adenosylmethioninamine. S-Adenosyl-L-methionine + H+ <=> S-Adenosylmethioninamine + CO2 (R00178, EC 4.1.1.50). Catalysed by S-adenosylmethionine decarboxylase: speD (D3093_10125).
Step 4: S-Adenosylmethioninamine + Putrescine => Spermidine. S-Adenosylmethioninamine + Putrescine <=> 5'-Methylthioadenosine + Spermidine (R01920, EC 2.5.1.16). Catalysed by spermidine synthase: D3093_10130.

[Further reactions]
- N4-Acetylaminobutanal => 4-Acetamidobutanoate. N4-Acetylaminobutanal + NAD+ + H2O <=> 4-Acetamidobutanoate + NADH + H+ (R05050, EC 1.2.1.3). Catalysed by aldehyde dehydrogenase (NAD+): D3093_24255, D3093_24640, D3093_25815, D3093_27530.
- gamma-L-Glutamylputrescine => gamma-Glutamyl-gamma-aminobutyraldehyde. gamma-L-Glutamylputrescine + H2O + Oxygen <=> gamma-Glutamyl-gamma-aminobutyraldehyde + Ammonia + Hydrogen peroxide (R07415, EC 1.4.3.-). Catalysed by gamma-glutamylputrescine oxidase: D3093_02425.
- 4-Guanidinobutanamide => 4-Guanidinobutanoate. 4-Guanidinobutanamide + H2O <=> 4-Guanidinobutanoate + Ammonia (R03180, EC 3.5.1.4). Catalysed by amidase: D3093_12080, D3093_17525, D3093_26530, D3093_29455, D3093_24565.
- Octopine => L-Arginine. Octopine + H2O + Acceptor <=> L-Arginine + Pyruvate + Reduced acceptor (R12707). Catalysed by octopine oxidase subunit A: D3093_31715; octopine oxidase subunit B: D3093_31725.
- L-Arginine => 5-Guanidino-2-oxopentanoate. L-Arginine + Pyruvate <=> 5-Guanidino-2-oxopentanoate + L-Alanine (R08197, EC 2.6.1.84). Catalysed by arginine:pyruvate transaminase: D3093_23905.
- Agmatine => N-Carbamoylputrescine. Agmatine + H2O <=> N-Carbamoylputrescine + Ammonia (R01416, EC 3.5.3.12). Catalysed by agmatine deiminase: D3093_02455.
- N-Carbamoylputrescine => Putrescine. N-Carbamoylputrescine + H2O <=> Putrescine + CO2 + Ammonia (R01152, EC 3.5.1.53). Catalysed by N-carbamoylputrescine amidase: aguB (D3093_02120).
- 4-Aminobutyraldehyde => 4-Aminobutanoate. 4-Aminobutyraldehyde + NADP+ + H2O <=> 4-Aminobutanoate + NADPH + H+ (R01986, EC 1.2.1.3). Catalysed by aldehyde dehydrogenase (NAD+): D3093_24255, D3093_24640, D3093_25815, D3093_27530.
- 4-Aminobutyraldehyde => 4-Aminobutanoate. 4-Aminobutyraldehyde + NAD+ + H2O <=> 4-Aminobutanoate + NADH + H+ (R02549, EC 1.2.1.3). Catalysed by aldehyde dehydrogenase (NAD+): D3093_24255, D3093_24640, D3093_25815, D3093_27530.
- Creatinine <=> Creatine. Creatinine + H2O <=> Creatine (R01884, EC 3.5.2.10). Catalysed by creatinine amidohydrolase: D3093_10435.
- Creatinine => N-Methylhydantoin. Creatinine + H2O <=> N-Methylhydantoin + Ammonia (R02922, EC 3.5.4.21). Catalysed by cytosine/creatinine deaminase: D3093_03625, D3093_28530.
- N-Methylhydantoin <=> N-Carbamoylsarcosine. ATP + N-Methylhydantoin + 2 H2O <=> ADP + Orthophosphate + N-Carbamoylsarcosine (R03187, EC 3.5.2.14). Catalysed by N-methylhydantoinase A: D3093_17410; N-methylhydantoinase B: D3093_17415.
- L-Glutamate 5-semialdehyde => L-Glutamate. L-Glutamate 5-semialdehyde + NAD+ + H2O <=> L-Glutamate + NADH + H+ (R00245, EC 1.2.1.88). Catalysed by RHH-type transcriptional regulator, proline utilization regulon repressor / proline dehydrogenase / delta 1-pyrroline-5-carboxylate dehydrogenase: D3093_23545.
- (S)-1-Pyrroline-5-carboxylate => L-Glutamate. (S)-1-Pyrroline-5-carboxylate + NAD+ + 2 H2O <=> L-Glutamate + NADH + H+ (R00707, EC 1.2.1.88). Catalysed by RHH-type transcriptional regulator, proline utilization regulon repressor / proline dehydrogenase / delta 1-pyrroline-5-carboxylate dehydrogenase: D3093_23545.
- L-1-Pyrroline-3-hydroxy-5-carboxylate => Hydroxyproline. Hydroxyproline + NAD+ <=> L-1-Pyrroline-3-hydroxy-5-carboxylate + NADH + H+ (R03291, EC 1.5.1.2). Catalysed by pyrroline-5-carboxylate reductase: D3093_00155, D3093_23540.
- L-1-Pyrroline-3-hydroxy-5-carboxylate => Hydroxyproline. Hydroxyproline + NADP+ <=> L-1-Pyrroline-3-hydroxy-5-carboxylate + NADPH + H+ (R03293, EC 1.5.1.2). Catalysed by pyrroline-5-carboxylate reductase: D3093_00155, D3093_23540.
- L-4-Hydroxyglutamate semialdehyde => L-erythro-4-Hydroxyglutamate. L-erythro-4-Hydroxyglutamate + NADH + H+ <=> L-4-Hydroxyglutamate semialdehyde + NAD+ + H2O (R05051, EC 1.2.1.88). Catalysed by RHH-type transcriptional regulator, proline utilization regulon repressor / proline dehydrogenase / delta 1-pyrroline-5-carboxylate dehydrogenase: D3093_23545.
- L-erythro-4-Hydroxyglutamate => (4R)-4-Hydroxy-2-oxoglutarate. L-erythro-4-Hydroxyglutamate + 2-Oxoglutarate <=> (4R)-4-Hydroxy-2-oxoglutarate + L-Glutamate (R05052, EC 2.6.1.1). Catalysed by aspartate aminotransferase: D3093_12210.
- L-erythro-4-Hydroxyglutamate => (4R)-4-Hydroxy-2-oxoglutarate. D-Aspartate + (4R)-4-Hydroxy-2-oxoglutarate <=> Oxaloacetate + L-erythro-4-Hydroxyglutamate (R05053, EC 2.6.1.21). Catalysed by D-alanine transaminase: D3093_16405.
- L-1-Pyrroline-3-hydroxy-5-carboxylate => L-erythro-4-Hydroxyglutamate. L-1-Pyrroline-3-hydroxy-5-carboxylate + NAD+ + 2 H2O <=> L-erythro-4-Hydroxyglutamate + NADH + H+ (R04444, EC 1.2.1.88). Catalysed by RHH-type transcriptional regulator, proline utilization regulon repressor / proline dehydrogenase / delta 1-pyrroline-5-carboxylate dehydrogenase: D3093_23545.
- L-1-Pyrroline-3-hydroxy-5-carboxylate => L-erythro-4-Hydroxyglutamate. L-1-Pyrroline-3-hydroxy-5-carboxylate + NADP+ + 2 H2O <=> L-erythro-4-Hydroxyglutamate + NADPH + H+ (R04445, EC 1.2.1.88). Catalysed by RHH-type transcriptional regulator, proline utilization regulon repressor / proline dehydrogenase / delta 1-pyrroline-5-carboxylate dehydrogenase: D3093_23545.
- L-Proline <=> D-Proline (R01255, EC 5.1.1.4). Catalysed by proline racemase: D3093_31255.

This pathway is Arginine and proline metabolism - Azospirillum argentinense.
KEGG pathway aare00330
Class: Metabolism > Amino acid metabolism

[Modules complete in this genome]
- Polyamine biosynthesis, arginine => ornithine => putrescine (M00134)
- Proline biosynthesis, glutamate => proline (M00015)
- Proline degradation, proline => glutamate (M00970)
